One subsystem of EMBL GEMs Pontibacter ummariensis NKM1, a genome-scale metabolic model of Pontibacter ummariensis NKM1: 13 reactions and 19 genes.
The model file names no subsystems; reactions are grouped by the subsystem or pathway that their identifiers have in BiGG, VMH, KEGG or MetaCyc, so a group may be only a fragment of its pathway.

reaction | equation | compartment | EC | gene rule | PMID
Alanyl aminopeptidase (cys-gly) | Cys-Gly + H2O → L-Cysteine + Glycine | cytosol | 3.4.13.18 | WP_089317137.1 or WP_089319015.1 or WP_089319647.1 or WP_089320450.1 or WP_089321458.1 | -
Cysteine synthase  Thiosulfate | O-Acetyl-L-serine + Reduced thioredoxin + Thiosulfate ⇌ Acetate + L-Cysteine + H+ + Sulfite + Oxidized thioredoxin | cytosol | 2.5.1.47, 2.5.1.49, 4.2.99.8 | WP_089318651.1 | -
Cysteine Desulfhydrase | L-Cysteine + H2O → Hydrogen sulfide + Ammonium + Pyruvate | cytosol | 4.4.1.8 | WP_089317325.1 or WP_089320585.1 | -
Cysteine synthase | O-Acetyl-L-serine + Hydrogen sulfide → Acetate + L-Cysteine + H+ | cytosol | 2.5.1.65 | WP_089317772.1 or WP_089318651.1 | -
Cysteine desulfurase | L-Cysteine → L-Alanine + Sulfur | cytosol | - | WP_089319015.1 | -
Cysteine transaminase | 2-Oxoglutarate + L-Cysteine ⇌ L-Glutamate + Mercaptopyruvate | cytosol | 2.6.1.3 | WP_089319049.1 | -
Cysteine synthase | O-Acetyl-L-serine + Hydrogen sulfide → Acetate + L-Cysteine | cytosol | 2.5.1.47, 2.5.1.65 | WP_089318651.1 | -
Sulfate adenyltransferase | ATP + GTP + H2O + Sulfate → Adenosine 5'-phosphosulfate + GDP + Phosphate + Diphosphate | cytosol | 2.7.7.4 | WP_089317138.1 or (WP_089318842.1 and WP_089318843.1) | -
Adenylyl-sulfate kinase | Adenosine 5'-phosphosulfate + ATP → ADP + H+ + 3'-Phosphoadenylyl sulfate | cytosol | 2.7.1.25 | WP_089317506.1 or WP_089318841.1 or (WP_089318842.1 and WP_089318843.1) | -
Phosphoadenylyl-sulfate reductase (thioredoxin) | 3'-Phosphoadenylyl sulfate + Reduced thioredoxin → 2 H+ + Adenosine 3',5'-bisphosphate + Sulfite + Oxidized thioredoxin | cytosol | 1.8.4.8 | WP_089317339.1 | -
3',5'-bisphosphate nucleotidase | H2O + Adenosine 3',5'-bisphosphate → AMP + Phosphate | cytosol | 3.1.3.7 | WP_089318839.1 or WP_089321734.1 | -
Serine O-acetyltransferase | Acetyl-CoA + L-Serine ⇌ O-Acetyl-L-serine + CoA | cytosol | 2.3.1.30 | WP_089318650.1 | -
O-acetyl-L-serine sulfhydrylase | O-Acetyl-L-serine + Thiosulfate → Acetate + S-Sulfo-L-cysteine | cytosol | 2.5.1.47 | WP_089317772.1 or WP_089318651.1 | -

Subsystem: Cysteine Metabolism